Organism: Arabidopsis thaliana
Source: MapMan bin assignment (Mercator4 X4, Ensembl Plants 39)

Genes assigned to this bin (1):
- LTPG1 (glycosylphosphatidylinositol-anchored lipid protein transfer 1)

MapMan bin: Cell wall > cutin and suberin > export > LTPG cuticular lipid transfer accessory factor
Identifier: 21.9.4.4
Parent bin: Cell wall > cutin and suberin > export
